Fatty Acid Oxidation (SMP0373390)

Organism: Prevotella bivia DSM 20514
Category: Metabolite Pathway / Metabolic
Propagated by homology from SMP0000781

Summary
Fatty acid oxidation is also known as beta-oxidation. The fatty acid oxidation pathway converts fatty acids into acetyl-CoA under both anaerobic and aerobic conditions. Enzymes in this pathway can process short and long chain fatty acids, both starting the conversion of acyl-CoA to enoyl-CoA. The pathway continues in a cycle, each turn removing two carbon atoms from the input acyl-CoA to produce acetyl-CoA and NADH. Fatty acids are an important source of energy because they can be reduced due to their anhydrous properties. In addition, fatty acid oxidation yields more energy when compared to carbohydrates.

Proteins
5'-nucleotidase

Genes in the diagram
menB, PrebiDRAFT_1537, surE

Compounds and other labels in the diagram
(3S)-3-hydroxyacyl-CoA ; a 2,3,4- saturated fatty acid; a 2,3,4-saturated fatty acyl CoA ; a 3-oxoacyl-CoA ; Acetyl-CoA; Acyl-CoA; Adenosine monophosphate; Adenosine triphosphate; an oxidized electron-transfer flavoprotein ; a trans-2-enoyl-CoA ; Coenzyme A; Hydrogen Ion; NAD; NADH; Protein; Pyrophosphate; Reduced electron-transfer flavoprotein; Water